UDP-alpha-D-glucuronate biosynthesis in Agaricus bisporus var. burnettii JB137-S8

Class: Nucleotide-sugar biosynthesis. Proteins placed by automatic annotation (unreviewed entries).

Sub-pathway: UDP-alpha-D-glucuronate from UDP-alpha-D-glucose
Step 1 of 1: UDP-glucose 6-dehydrogenase (EC 1.1.1.22). Genes: AGABI1DRAFT_85991 (K5X5W9)
  UDP-alpha-D-glucose + 2 NAD(+) + H2O = UDP-alpha-D-glucuronate + 2 NADH + 3 H(+) [RHEA:23596]
